Arginine and proline metabolism - Mahella australiensis
KEGG pathway mas00330
Organism: Mahella australiensis (Prokaryotes > Bacteria > Clostridia > Mahella)
Projected from a reference pathway through KEGG orthologs, so not all of it need apply to this organism.
Class: Metabolism > Amino acid metabolism

[Polyamine biosynthesis, arginine => agmatine => putrescine => spermidine (module M00133, complete in this genome)]
1. L-Arginine => Agmatine. L-Arginine <=> Agmatine + CO2 (R00566, EC 4.1.1.19). Catalysed by arginine decarboxylase: Mahau_2078.
2. Agmatine => Putrescine. Agmatine + H2O <=> Putrescine + Urea (R01157, EC 3.5.3.11). Catalysed by agmatinase: Mahau_0961.
3. New starting compound: S-Adenosyl-L-methionine => S-Adenosylmethioninamine. S-Adenosyl-L-methionine + H+ <=> S-Adenosylmethioninamine + CO2 (R00178, EC 4.1.1.50). Catalysed by S-adenosylmethionine decarboxylase: Mahau_1669.
4. S-Adenosylmethioninamine + Putrescine => Spermidine. S-Adenosylmethioninamine + Putrescine <=> 5'-Methylthioadenosine + Spermidine (R01920, EC 2.5.1.16). Catalysed by spermidine synthase: Mahau_0960.

[Proline biosynthesis, glutamate => proline (module M00015, complete in this genome)]
1. L-Glutamate => L-Glutamyl 5-phosphate. ATP + L-Glutamate <=> ADP + L-Glutamyl 5-phosphate (R00239, EC 2.7.2.11). Catalysed by glutamate 5-kinase: Mahau_1430.
2. L-Glutamyl 5-phosphate => L-Glutamate 5-semialdehyde. L-Glutamate 5-semialdehyde + Orthophosphate + NADP+ <=> L-Glutamyl 5-phosphate + NADPH + H+ (R03313, EC 1.2.1.41). Catalysed by glutamate-5-semialdehyde dehydrogenase: Mahau_1429.
3. L-Glutamate 5-semialdehyde <=> (S)-1-Pyrroline-5-carboxylate. L-Glutamate 5-semialdehyde <=> (S)-1-Pyrroline-5-carboxylate + H2O (R03314). Non-enzymatic.
4. (S)-1-Pyrroline-5-carboxylate <=> L-Proline. L-Proline + NADP+ <=> (S)-1-Pyrroline-5-carboxylate + NADPH + H+ (R01251, EC 1.5.1.2). Catalysed by pyrroline-5-carboxylate reductase: Mahau_1397.

[Further reactions]
- N4-Acetylaminobutanal => 4-Acetamidobutanoate. N4-Acetylaminobutanal + NAD+ + H2O <=> 4-Acetamidobutanoate + NADH + H+ (R05050, EC 1.2.1.3). Catalysed by aldehyde dehydrogenase (NAD+): Mahau_2111.
- (S)-1-Pyrroline-5-carboxylate <=> L-Proline. L-Proline + NAD+ <=> (S)-1-Pyrroline-5-carboxylate + NADH + H+ (R01248, EC 1.5.1.2). Catalysed by pyrroline-5-carboxylate reductase: Mahau_1397.
- 4-Aminobutyraldehyde => 4-Aminobutanoate. 4-Aminobutyraldehyde + NADP+ + H2O <=> 4-Aminobutanoate + NADPH + H+ (R01986, EC 1.2.1.3). Catalysed by aldehyde dehydrogenase (NAD+): Mahau_2111.
- 4-Aminobutyraldehyde => 4-Aminobutanoate. 4-Aminobutyraldehyde + NAD+ + H2O <=> 4-Aminobutanoate + NADH + H+ (R02549, EC 1.2.1.3). Catalysed by aldehyde dehydrogenase (NAD+): Mahau_2111.
- L-1-Pyrroline-3-hydroxy-5-carboxylate => Hydroxyproline. Hydroxyproline + NAD+ <=> L-1-Pyrroline-3-hydroxy-5-carboxylate + NADH + H+ (R03291, EC 1.5.1.2). Catalysed by pyrroline-5-carboxylate reductase: Mahau_1397.
- L-1-Pyrroline-3-hydroxy-5-carboxylate => Hydroxyproline. Hydroxyproline + NADP+ <=> L-1-Pyrroline-3-hydroxy-5-carboxylate + NADPH + H+ (R03293, EC 1.5.1.2). Catalysed by pyrroline-5-carboxylate reductase: Mahau_1397.
- L-erythro-4-Hydroxyglutamate => (4R)-4-Hydroxy-2-oxoglutarate. L-erythro-4-Hydroxyglutamate + 2-Oxoglutarate <=> (4R)-4-Hydroxy-2-oxoglutarate + L-Glutamate (R05052, EC 2.6.1.1). Catalysed by aspartate aminotransferase: Mahau_0662.
- (4R)-4-Hydroxy-2-oxoglutarate => Glyoxylate + Pyruvate. (4R)-4-Hydroxy-2-oxoglutarate <=> Pyruvate + Glyoxylate (R00471, EC 4.1.3.16). Catalysed by 4-hydroxy-2-oxoglutarate aldolase: Mahau_1310.

[Modules complete in this genome]
- Polyamine biosynthesis, arginine => agmatine => putrescine => spermidine (M00133)
- Proline biosynthesis, glutamate => proline (M00015)
